Sulfate activation for sulfonation

Organism: Quercus lobata
Source: Plant Reactome R-QLO-1119529; GO: 3'-phosphoadenosine 5'-phosphosulfate biosynthetic process (GO:0050428)

Inferred computationally, by protein orthology, from the curated rice pathway; names of forms and residue numbers follow that pathway's proteins.

Part of: Inorganic nutrients metabolism

Steps:

Step 1. sulfate+ATP->diphosphate+adenosine 5'-phosphosulfate
Equation: ATP + SO4(2-) → APS + diphosphate
Compartment: plastid stroma
Catalyst: sulfate adenylyltransferase, sulfate adenylyltransferase (ATP) activity (EC 2.7.7.4)
Where:
  SO4(2-) = sulfate
  APS = 5'-adenylyl sulfate(2-)
  sulfate adenylyltransferase = any of LOC115994515, Homologues of sulfate adenylyltransferase (LOC_OS04G02050.1)
  Homologues of sulfate adenylyltransferase (LOC_OS04G02050.1) = any of QL02p011178, APS2

Members (3): APS2, LOC115994515, QL02p011178